Tetrahydrofolate interconversion in Glaciecola punicea ACAM 611

Class: One-carbon metabolism. Proteins placed by automatic annotation (unreviewed entries).

Member: glycine hydroxymethyltransferase (EC 2.1.2.1). Genes: glyA (GPUN_0201, H5T7S8)
  (6R)-5,10-methylene-5,6,7,8-tetrahydrofolate + glycine + H2O = (6S)-5,6,7,8-tetrahydrofolate + L-serine [RHEA:15481]
Member: methylenetetrahydrofolate reductase (NADH) (EC 1.5.1.54); methylenetetrahydrofolate reductase [NAD(P)H] (EC 1.5.1.20). Genes: metF (GPUN_1854, H5TCE3)
  (6S)-5-methyl-5,6,7,8-tetrahydrofolate + NAD(+) = (6R)-5,10-methylene-5,6,7,8-tetrahydrofolate + NADH + H(+) [RHEA:19821]
Member: methenyltetrahydrofolate cyclohydrolase (EC 3.5.4.9); methylenetetrahydrofolate dehydrogenase (NADP(+)) (EC 1.5.1.5). Genes: folD (GPUN_0269, H5T7Z5)
  (6R)-5,10-methenyltetrahydrofolate + H2O = (6R)-10-formyltetrahydrofolate + H(+) [RHEA:23700]
  (6R)-5,10-methylene-5,6,7,8-tetrahydrofolate + NADP(+) = (6R)-5,10-methenyltetrahydrofolate + NADPH [RHEA:22812]
